Organism: Palaeococcus pacificus DY20341. Proteins placed by automatic annotation (unreviewed entries).

Sub-pathway: L-threonine from L-aspartate
Step 5 of 5: threonine synthase (EC 4.2.3.1). Genes: PAP_02560 (A0A075LQE7), PAP_07370 (A0A075LU08)
  O-phospho-L-homoserine + H2O = L-threonine + phosphate [RHEA:10840]

Not placed at a step:
Other members. Genes: PAP_03820 (A0A075LTA5)

Pathway: L-threonine biosynthesis (amino-acid biosynthesis) in Palaeococcus pacificus DY20341.
